One subsystem of Gut microbiome atlas model msp_0085, a genome-scale metabolic model of unclassified Eisenbergiella (metagenomic species pangenome msp_0085): 17 reactions.
The model file names no subsystems; reactions are grouped by the subsystem or pathway that their identifiers have in BiGG, VMH, KEGG or MetaCyc, so a group may be only a fragment of its pathway.

1. Testosterone:NAD+ oxidoreductase, EC 1.1.1.51, 1.1.1.63, 1.1.1.239
   NADH + H+ + Androstenedione => NAD + Testosterone  (cytosol)

2. 5alpha-pregnane-3,20-dione:NADP+ 5-oxidoreductase, EC 1.3.1.30
   NADPH + H+ + Progesterone => NADP + 5alpha-Pregnane-3,20-dione  (cytosol)

3. 3beta-Hydroxyandrost-5-en-17-one 3-sulfate sulfohydrolase, EC 3.1.6.2
   H2O + Dehydroepiandrosterone sulfate => Sulfate + H+ + DHA  (cytosol)

4. Cholesterol-sulfate sulfohydrolase, EC 3.1.6.2
   Sulfate + Cholesterol <=> H2O + Cholesterol sulfate  (cytosol)

5. Pregnenolone-sulfate sulfohydrolase, EC 3.1.6.2
   Sulfate + Pregnenolone <=> H2O + Pregnenolone sulfate  (cytosol)

6. Estrone 3-sulfate sulfohydrolase, EC 3.1.6.1
   H2O + Estrone 3-sulfate => Sulfate + H+ + Estrone  (cytosol)

7. Estradiol-17beta:NAD+ 17-oxidoreductase, EC 1.1.1.51, 1.1.1.62
   NADH + H+ + Estrone => NAD + Estradiol  (cytosol)

8. Estradiol-17beta:NADP+ 17-oxidoreductase, EC 1.1.1.51, 1.1.1.62
   NADPH + H+ + Estrone => NADP + Estradiol  (cytosol)

9. Cortolone:NAD+ oxidoreductase, EC 1.1.1.53
   NADH + H+ + Urocortisone => NAD + Cortolone  (cytosol)

10. Cortol:NAD+ oxidoreductase, EC 1.1.1.53
   NADH + H+ + Urocortisol => NAD + Cortol  (cytosol)

11. 3alpha,20alpha,21-Trihydroxy-5beta-pregnane-11-one:NAD+, EC 1.1.1.53
   NADH + H+ + 5beta-Pregnane-3alpha,21-diol-11,20-dione => NAD + 3alpha,20alpha,21-Trihydroxy-5beta-pregnane-11-one  (cytosol)

12. Pregnanediol:NAD+ oxidoreductase, EC 1.1.1.53
   NADH + H+ + 3alpha-Hydroxy-5beta-pregnane-20-one => NAD + Diol  (cytosol)

13. 5alpha-Dihydrodeoxycorticosterone:NADP+ 5-oxidoreductase, EC 1.3.1.30
   NADPH + H+ + DOC <=> NADP + Allopregnane-21-ol-3,20-dione  (cytosol)

14. Estriol:NAD+ 17-oxidoreductase, EC 1.1.1.62
   NADH + H+ + 16alpha-Hydroxyestrone => NAD + Estriol  (cytosol)

15. Estriol:NADP+ 17-oxidoreductase, EC 1.1.1.62
   NADP + Estriol <=> NADPH + H+ + 16alpha-Hydroxyestrone  (cytosol)

16. 11beta,17beta-dihydroxy-4-androsten-3-one:NAD+ 17-oxidoreductase, EC 1.1.1.62
   NADH + H+ + 4-Androsten-11beta-ol-3,17-dione => NAD + 11beta-Hydroxytestosterone  (cytosol)

17. 11beta,17beta-dihydroxy-4-androsten-3-one:NADP+ 17-oxidoreductase, EC 1.1.1.62
   NADP + 11beta-Hydroxytestosterone <=> NADPH + H+ + 4-Androsten-11beta-ol-3,17-dione  (cytosol)

Subsystem: Steroid hormone biosynthesis